EMBL GEMs Sporosarcina newyorkensis 2681: Transport
Organism: Sporosarcina newyorkensis 2681
79 reactions and 85 genes.
The model file names no subsystems; reactions are grouped by the subsystem or pathway that their identifiers have in BiGG, VMH, KEGG or MetaCyc, so a group may be only a fragment of its pathway.

- H+ [extracellular space] + 2-Phosphoglycolate [extracellular space] <-> 2-Phosphoglycolate [cytosol] + H+ [cytosol]. 2 Phosphoglycolate transport inout via proton symport, no gene assigned.
- 3'-AMP [extracellular space] + H+ [extracellular space] <-> H+ [cytosol] + 3'-AMP [cytosol]. 3  AMP transport inout via proton symport, no gene assigned.
- 3'-cmp [extracellular space] + H+ [extracellular space] <-> H+ [cytosol] + 3'-cmp [cytosol]. 3  CMP transport in via proton symport, no gene assigned.
- 3'-GMP [extracellular space] + H+ [extracellular space] <-> H+ [cytosol] + 3'-GMP [cytosol]. Guanosine 3  phsophate transport inout via proton symport, no gene assigned.
- 3'-UMP [extracellular space] + H+ [extracellular space] <-> H+ [cytosol] + 3'-UMP [cytosol]. 3  UMP transport in via proton symport, no gene assigned.
- 5-Methylthio-D-ribose [extracellular space] + H+ [extracellular space] <-> 5-Methylthio-D-ribose [cytosol] + H+ [cytosol]. 5 Methylthio D ribose transport inout via proton symport, no gene assigned.
- L Arabinitol [extracellular space] <-> L Arabinitol [cytosol]. L arabinitol transport via passive diffusion, no gene assigned.
- Adenosine [extracellular space] + H+ [extracellular space] -> Adenosine [cytosol] + H+ [cytosol]. Adenosine transport in via proton symport, encoded by WP_009765924.1.
- Putrescine [cytosol] + Agmatine [periplasm] <-> Agmatine [cytosol] + Putrescine [periplasm]. Agmatine/putrescine antiporter (periplasm), encoded by WP_009498746.1.
- L-Asparagine [extracellular space] + H+ [extracellular space] <-> L-Asparagine [cytosol] + H+ [cytosol]. L asparagine reversible transport via proton symport, no gene assigned.
- L-Aspartate [extracellular space] + H+ [extracellular space] <-> L-Aspartate [cytosol] + H+ [cytosol]. L aspartate reversible transport via proton symport, encoded by WP_081464495.1.
- Beta-Alanine [extracellular space] + H+ [extracellular space] -> Beta-Alanine [cytosol] + H+ [cytosol]. Beta Alanine transport in via proton symport, encoded by WP_009498746.1.
- R R 2 3 Butanediol [cytosol] <-> R R 2 3 Butanediol [extracellular space]. R R  butanediol transport, no gene assigned.
- Calcium [cytosol] + H+ [extracellular space] <-> H+ [cytosol] + Calcium [extracellular space]. Calcium transport inout via proton antiporter, encoded by WP_040760086.1.
- ATP [cytosol] + Cadmium [cytosol] + H2O [cytosol] -> ADP [cytosol] + H+ [cytosol] + Phosphate [cytosol] + Cadmium [extracellular space]. Cadmium transport out via ABC system (EC 3.6.3.46), encoded by WP_009498466.1 or WP_009766481.1.
- Cadmium [cytosol] + H+ [extracellular space] + Potassium [extracellular space] -> H+ [cytosol] + Potassium [cytosol] + Cadmium [extracellular space]. Cadminum transport out via antiport, encoded by WP_009498417.1.
- ATP [cytosol] + H2O [cytosol] + Choline [extracellular space] -> ADP [cytosol] + Choline [cytosol] + H+ [cytosol] + Phosphate [cytosol]. Choline transport via ABC system, encoded by WP_009766571.1 and WP_009766572.1.
- ATP [cytosol] + H2O [cytosol] + Co2+ [extracellular space] -> ADP [cytosol] + Co2+ [cytosol] + H+ [cytosol] + Phosphate [cytosol]. Cobalt transport via ABC system, encoded by (WP_009498785.1 and WP_009498786.1) or (WP_009499026.1 and WP_009499027.1 and WP_009499028.1).
- ATP [cytosol] + H2O [cytosol] + L-Carnitine [extracellular space] -> ADP [cytosol] + L-Carnitine [cytosol] + H+ [cytosol] + Phosphate [cytosol]. L-carnitine transport via ABC system, encoded by WP_009766571.1 and WP_009766572.1.
- Cytosine [extracellular space] + H+ [extracellular space] -> Cytosine [cytosol] + H+ [cytosol]. Cytosine transport in via proton symport, encoded by WP_009498726.1 or WP_009765924.1 or WP_009766377.1.
- ATP [cytosol] + Cu2+ [cytosol] + H2O [cytosol] -> ADP [cytosol] + H+ [cytosol] + Phosphate [cytosol] + Cu2+ [extracellular space]. Copper export via ATPase (EC 3.6.3.4), encoded by WP_009498359.1 or WP_009498434.1 or WP_009498991.1 or WP_009766481.1.
- D-Alanine [extracellular space] + H+ [extracellular space] <-> D-Alanine [cytosol] + H+ [cytosol]. D-alanine transport via proton symport, encoded by WP_009498469.1 or WP_009498746.1 or WP_050804668.1.
- Dihydroxyacetone [extracellular space] <-> Dihydroxyacetone [cytosol]. Dihydroxyacetone transport via facilitated diffusion, no gene assigned.
- ATP [cytosol] + H2O [cytosol] + Cys-Gly [extracellular space] -> ADP [cytosol] + Cys-Gly [cytosol] + H+ [cytosol] + Phosphate [cytosol]. Dipeptide transport via ABC system  cgly, encoded by WP_009498207.1 and WP_009498210.1 and WP_009498720.1 and WP_040759735.1.
- H+ [extracellular space] + D-Serine [extracellular space] <-> H+ [cytosol] + D-Serine [cytosol]. D-serine transport via proton symport, encoded by WP_009498469.1 or WP_009498746.1.
- Ethanolamine [extracellular space] + H+ [extracellular space] -> Ethanolamine [cytosol] + H+ [cytosol]. Ethanolamine transport inout via proton symport, encoded by WP_009499213.1.
- ATP [cytosol] + H2O [cytosol] + Fe2+ [extracellular space] -> ADP [cytosol] + Fe2+ [cytosol] + H+ [cytosol] + Phosphate [cytosol]. Iron (II) transport via ABC system, encoded by WP_009497479.1 or WP_040760022.1 or (WP_009497626.1 and WP_009497628.1 and WP_040759245.1).
- D-Galactose [extracellular space] + H+ [extracellular space] -> D-Galactose [cytosol] + H+ [cytosol]. D galactose transport in via proton symport, no gene assigned.
- Phosphoenolpyruvate [cytosol] + Galactitol [extracellular space] -> Galactitol 1-phosphate [cytosol] + Pyruvate [cytosol]. Galactitol transport via PEP:Pyr PTS, no gene assigned.
- D-Galacturonate [extracellular space] + H+ [extracellular space] <-> D-Galacturonate [cytosol] + H+ [cytosol]. D-galacturonate transport via proton symport, reversible, encoded by WP_009498729.1.
- D-Gluconate [extracellular space] + H+ [extracellular space] <-> D-Gluconate [cytosol] + H+ [cytosol]. D-gluconate transport via proton symport, reversible, encoded by WP_009498697.1.
- D-Glucuronate [extracellular space] + H+ [extracellular space] <-> D-Glucuronate [cytosol] + H+ [cytosol]. D-glucuronate transport via proton symport, reversible, encoded by WP_009498729.1.
- ATP [cytosol] + H2O [cytosol] + L-Glutamine [extracellular space] -> ADP [cytosol] + L-Glutamine [cytosol] + H+ [cytosol] + Phosphate [cytosol]. L-glutamine transport via ABC system (EC 3.6.3.21), encoded by (WP_009498177.1 and WP_009498178.1 and WP_040759733.1) or (WP_009499159.1 and WP_009499160.1 and WP_009499161.1).
- ATP [cytosol] + H2O [cytosol] + L-Glutamate [extracellular space] -> ADP [cytosol] + L-Glutamate [cytosol] + H+ [cytosol] + Phosphate [cytosol]. L-glutamate transport via ABC system (EC 3.6.3.21), encoded by WP_009498178.1 and WP_040759733.1.
- L-Glutamate [extracellular space] + H+ [extracellular space] <-> L-Glutamate [cytosol] + H+ [cytosol]. L glutamate transport via proton symport  reversible, encoded by WP_009499309.1 or WP_009766589.1 or WP_081464495.1.
- L-Glutamate [extracellular space] + Sodium [extracellular space] -> L-Glutamate [cytosol] + Sodium [cytosol]. Na+/glutamate symport, encoded by WP_009766452.1 or WP_009766589.1.
- ATP [cytosol] + H2O [cytosol] + Glycine betaine [extracellular space] -> ADP [cytosol] + Glycine betaine [cytosol] + H+ [cytosol] + Phosphate [cytosol]. Glycine betaine transport via ABC system, encoded by (WP_009766571.1 and WP_009766572.1) or (WP_009766010.1 and WP_009766011.1 and WP_081464486.1).
- Glycine betaine [extracellular space] + H+ [extracellular space] <-> Glycine betaine [cytosol] + H+ [cytosol]. Glycine betaine transport via proton symport, reversible, encoded by WP_009498216.1 or WP_009766513.1 or WP_009766611.1 or WP_040759993.1.
- H+ [periplasm] + Hexadecanoate (n-C16:0) [periplasm] -> H+ [cytosol] + Hexadecanoate (n-C16:0) [cytosol]. Hexadecanoate transport via proton symport, encoded by WP_009766217.1.
- Hg2+ [extracellular space] <-> Hg2+ [cytosol]. Mercury transport, encoded by WP_040759563.1.
- H+ [extracellular space] + L-Histidine [extracellular space] <-> H+ [cytosol] + L-Histidine [cytosol]. L histidine reversible transport via proton symport, encoded by WP_009498746.1.
- H+ [extracellular space] + 4-Hydroxyphenylacetate [extracellular space] <-> H+ [cytosol] + 4-Hydroxyphenylacetate [cytosol]. Ydroxyphenylacetate transport in via proton symporter, encoded by WP_009498189.1.
- H+ [extracellular space] + L-Isoleucine [extracellular space] <-> H+ [cytosol] + L-Isoleucine [cytosol]. L isoleucine reversible transport via proton symport, encoded by WP_009497738.1 or WP_009766466.1.
- H+ [extracellular space] + Inosine [extracellular space] -> H+ [cytosol] + Inosine [cytosol]. Inosine transport in via proton symport, encoded by WP_009765924.1.
- H+ [extracellular space] + Myo-Inositol [extracellular space] <-> H+ [cytosol] + Myo-Inositol [cytosol]. Inositol transport in via proton symport, no gene assigned.
- H+ [extracellular space] + L-Leucine [extracellular space] <-> H+ [cytosol] + L-Leucine [cytosol]. L leucine reversible transport via proton symport, encoded by WP_009497738.1 or WP_009766466.1.
- L-Lysine [cytosol] + H+ [extracellular space] -> H+ [cytosol] + L-Lysine [extracellular space]. L lysine transport out via proton antiport reversible, encoded by WP_009765691.1.
- H+ [extracellular space] + D-Malate [extracellular space] -> H+ [cytosol] + D-Malate [cytosol]. D malate transport in via proton symport, no gene assigned.
- ATP [cytosol] + H2O [cytosol] + Maltoheptaose [extracellular space] -> ADP [cytosol] + H+ [cytosol] + Maltoheptaose [cytosol] + Phosphate [cytosol]. MALTHPabc, no gene assigned.
- ATP [cytosol] + H2O [cytosol] + L-Methionine [extracellular space] -> ADP [cytosol] + H+ [cytosol] + L-Methionine [cytosol] + Phosphate [cytosol]. L-methionine transport via ABC system, encoded by WP_009498143.1 and WP_009498144.1 and WP_040759450.1.
- ATP [cytosol] + H2O [cytosol] + L Methionine S oxide [extracellular space] -> ADP [cytosol] + H+ [cytosol] + Phosphate [cytosol] + L Methionine S oxide [cytosol]. L methionine S oxide transport via ABC system, encoded by WP_009498143.1 and WP_009498144.1 and WP_040759450.1.
- ATP [cytosol] + H2O [cytosol] + L methionine R oxide [extracellular space] -> ADP [cytosol] + H+ [cytosol] + Phosphate [cytosol] + L methionine R oxide [cytosol]. L methionine R oxide transport via ABC system, encoded by WP_009498143.1 and WP_009498144.1 and WP_040759450.1.
- Magnesium [extracellular space] -> Magnesium [cytosol]. Magnesium transport in/out via permease (no H+), encoded by WP_009765935.1.
- ATP [cytosol] + H2O [cytosol] + Mn2+ [extracellular space] -> ADP [cytosol] + H+ [cytosol] + Mn2+ [cytosol] + Phosphate [cytosol]. Manganese transport via ABC system (EC 3.6.3.35), encoded by WP_009497985.1 or (WP_009496850.1 and WP_040758124.1).
- H+ [extracellular space] + Mn2+ [extracellular space] -> H+ [cytosol] + Mn2+ [cytosol]. Manganese transport in via proton symport, encoded by WP_009766410.1.
- Sodium [cytosol] + 2 H+ [extracellular space] -> 2 H+ [cytosol] + Sodium [extracellular space]. Sodium proton antiporter (H:NA is 2), encoded by WP_009497863.1.
- ATP [cytosol] + H2O [cytosol] + Nickel [extracellular space] -> ADP [cytosol] + H+ [cytosol] + Nickel [cytosol] + Phosphate [cytosol]. Nickel transport via ABC system (EC 3.6.3.24), no gene assigned.
- Nitrite [cytosol] + H+ [extracellular space] -> H+ [cytosol] + Nitrite [extracellular space]. Nitrite transport out via proton antiport, encoded by WP_009766328.1.
- H+ [extracellular space] + Phenylacetic acid [extracellular space] <-> H+ [cytosol] + Phenylacetic acid [cytosol]. PACt2r, no gene assigned.
- H+ [extracellular space] + L-Phenylalanine [extracellular space] <-> H+ [cytosol] + L-Phenylalanine [cytosol]. L phenylalanine reversible transport via proton symport, encoded by WP_009498746.1.
- ATP [cytosol] + H2O [cytosol] + Phosphate [extracellular space] -> ADP [cytosol] + H+ [cytosol] + 2 Phosphate [cytosol]. Phosphate transport via ABC system (EC 3.6.3.27), encoded by WP_009498946.1 or (WP_009498934.1 and WP_009498946.1 and WP_040760179.1 and WP_050804720.1).
- 3 Sodium [extracellular space] + Phosphate [extracellular space] -> 3 Sodium [cytosol] + Phosphate [cytosol]. Phosphate transport in/out via three Na+ symporter, encoded by WP_009496836.1.
- ATP [cytosol] + H2O [cytosol] + L-Proline [extracellular space] -> ADP [cytosol] + H+ [cytosol] + Phosphate [cytosol] + L-Proline [cytosol]. L-proline transport via ABC system, encoded by WP_009766571.1 and WP_009766572.1.
- H+ [extracellular space] + Riboflavin [extracellular space] -> H+ [cytosol] + Riboflavin [cytosol]. Riboflavin transport in via proton symport, encoded by WP_009497168.1.
- H+ [extracellular space] + L-Serine [extracellular space] <-> H+ [cytosol] + L-Serine [cytosol]. L serine reversible transport via proton symport, encoded by WP_009498746.1.
- H+ [extracellular space] + Sulfate [extracellular space] -> H+ [cytosol] + Sulfate [cytosol]. Sulfate transport in via proton symport, encoded by WP_009498782.1 or WP_009765897.1.
- ATP [cytosol] + H2O [cytosol] + Spermidine [extracellular space] -> ADP [cytosol] + H+ [cytosol] + Phosphate [cytosol] + Spermidine [cytosol]. Spermidine transport via ABC system (EC 3.6.3.31), encoded by WP_009765661.1 and WP_009765662.1 and WP_009765663.1 and WP_009765664.1.
- Sulfur [extracellular space] <-> Sulfur [cytosol]. Sulfur diffusion, spontaneous (no gene).
- Succinate [cytosol] + L-tartrate [extracellular space] <-> L-tartrate [cytosol] + Succinate [extracellular space]. Tartrate/succinate antiporter, no gene assigned.
- Phosphoenolpyruvate [cytosol] + Trehalose [extracellular space] -> Pyruvate [cytosol] + Alpha,alpha'-Trehalose 6-phosphate [cytosol]. Trehalose transport via PEP:Pyr PTS (EC 2.7.1.69), no gene assigned.
- H+ [extracellular space] + L-Tyrosine [extracellular space] <-> H+ [cytosol] + L-Tyrosine [cytosol]. L tyrosine reversible transport via proton symport, encoded by WP_009498746.1.
- H+ [extracellular space] + Uracil [extracellular space] -> H+ [cytosol] + Uracil [cytosol]. Uracil transport in via proton symport, encoded by WP_009765573.1.
- H+ [extracellular space] + Urate [extracellular space] <-> H+ [cytosol] + Urate [cytosol]. Urate permease, encoded by WP_009497200.1 or WP_009498566.1.
- H+ [extracellular space] + L-Valine [extracellular space] <-> H+ [cytosol] + L-Valine [cytosol]. L valine reversible transport via proton symport, encoded by WP_009497738.1 or WP_009766466.1.
- H+ [extracellular space] + Xanthine [extracellular space] -> H+ [cytosol] + Xanthine [cytosol]. Xanthine transport in via proton symport, encoded by WP_009497200.1 or WP_081464548.1.
- ATP [cytosol] + H2O [cytosol] + D-Ribose [extracellular space] -> ADP [cytosol] + H+ [cytosol] + Phosphate [cytosol] + D-Ribose [cytosol]. D-ribose transport via ABC system (EC 3.6.3.17), encoded by WP_009766021.1 and WP_009766023.1 and WP_009766024.1 and WP_081464503.1.
- ATP [cytosol] + H2O [cytosol] + D-Ribose [cytosol] -> ADP [cytosol] + H+ [cytosol] + Phosphate [cytosol] + D-Ribose [extracellular space]. D ribose transport out via ABC system, encoded by WP_009766021.1 and WP_009766023.1 and WP_009766024.1 and WP_081464503.1.
- Zinc [cytosol] + H+ [extracellular space] + Potassium [extracellular space] -> H+ [cytosol] + Potassium [cytosol] + Zinc [extracellular space]. Zinc transport out via antiport, encoded by WP_009498417.1.
- ATP [cytosol] + H2O [cytosol] + Zinc [extracellular space] -> ADP [cytosol] + H+ [cytosol] + Phosphate [cytosol] + Zinc [cytosol]. Zinc transport via ABC system (EC 3.6.3.5), encoded by WP_009497985.1 or (WP_009496850.1 and WP_040758124.1).

Genes: WP_009765924.1, WP_009498746.1, WP_081464495.1, WP_040760086.1, WP_009498466.1, WP_009766481.1, WP_009498417.1, WP_009766571.1, WP_009766572.1, WP_009498785.1, WP_009498786.1, WP_009499026.1, WP_009499027.1, WP_009499028.1, WP_009498726.1, WP_009766377.1, WP_009498359.1, WP_009498434.1, WP_009498991.1, WP_009498469.1, WP_050804668.1, WP_009498207.1, WP_009498210.1, WP_009498720.1, WP_040759735.1, WP_009499213.1, WP_009497479.1, WP_040760022.1, WP_009497626.1, WP_009497628.1, WP_040759245.1, WP_009498729.1, WP_009498697.1, WP_009498177.1, WP_009498178.1, WP_040759733.1, WP_009499159.1, WP_009499160.1, WP_009499161.1, WP_009499309.1, WP_009766589.1, WP_009766452.1, WP_009766010.1, WP_009766011.1, WP_081464486.1, WP_009498216.1, WP_009766513.1, WP_009766611.1, WP_040759993.1, WP_009766217.1, WP_040759563.1, WP_009498189.1, WP_009497738.1, WP_009766466.1, WP_009765691.1, WP_009498143.1, WP_009498144.1, WP_040759450.1, WP_009765935.1, WP_009497985.1, WP_009496850.1, WP_040758124.1, WP_009766410.1, WP_009497863.1, WP_009766328.1, WP_009498946.1, WP_009498934.1, WP_040760179.1, WP_050804720.1, WP_009496836.1, WP_009766021.1, WP_009766023.1, WP_009766024.1, WP_081464503.1, WP_009497168.1, WP_009498782.1, WP_009765897.1, WP_009765661.1, WP_009765662.1, WP_009765663.1, WP_009765664.1, WP_009765573.1, WP_009497200.1, WP_009498566.1, WP_081464548.1